EMBL GEMs Thermobifida halotolerans YIM 90462: Purine and Pyrimidine Biosynthesis
Organism: Thermobifida halotolerans YIM 90462
20 reactions and 24 genes.
The model file names no subsystems; reactions are grouped by the subsystem or pathway that their identifiers have in BiGG, VMH, KEGG or MetaCyc, so a group may be only a fragment of its pathway.

reaction | equation | compartment | EC | gene rule | PMID
ADSS: Adenylosuccinate synthase | L-Aspartate + GTP + IMP → N6-(1,2-Dicarboxyethyl)-AMP + GDP + 2 H+ + Phosphate | cytosol | 6.3.4.4 | - | -
ADSL1r: Adenylsuccinate lyase | N6-(1,2-Dicarboxyethyl)-AMP ⇌ AMP + Fumarate | cytosol | 4.3.2.2 | WP_068691308.1 | -
ADSL2r: Adenylosuccinate lyase | (S)-2-[5-Amino-1-(5-phospho-D-ribosyl)imidazole-4-carboxamido]succinate ⇌ 5-Amino-1-(5-Phospho-D-ribosyl)imidazole-4-carboxamide + Fumarate | cytosol | 4.3.2.2 | WP_068691308.1 | -
AICART: Phosphoribosylaminoimidazolecarboxamide formyltransferase | 10-Formyltetrahydrofolate + 5-Amino-1-(5-Phospho-D-ribosyl)imidazole-4-carboxamide ⇌ 5-Formamido-1-(5-phospho-D-ribosyl)imidazole-4-carboxamide + 5,6,7,8-Tetrahydrofolate | cytosol | 2.1.2.3 | WP_068693278.1 | -
IMPC: IMP cyclohydrolase | H2O + IMP ⇌ 5-Formamido-1-(5-phospho-D-ribosyl)imidazole-4-carboxamide | cytosol | 3.5.4.10 | WP_068693278.1 | -
GARFT: Phosphoribosylglycinamide formyltransferase | 10-Formyltetrahydrofolate + N1-(5-Phospho-D-ribosyl)glycinamide ⇌ N2-Formyl-N1-(5-phospho-D-ribosyl)glycinamide + H+ + 5,6,7,8-Tetrahydrofolate | cytosol | 2.1.2.2 | WP_084012796.1 | -
PRFGS: Phosphoribosylformylglycinamidine synthase | ATP + N2-Formyl-N1-(5-phospho-D-ribosyl)glycinamide + L-Glutamine + H2O → ADP + 2-(Formamido)-N1-(5-phospho-D-ribosyl)acetamidine + L-Glutamate + H+ + Phosphate | cytosol | 6.3.5.3 | WP_068689940.1 and WP_068689943.1 | -
PRAIS: Phosphoribosylaminoimidazole synthase | ATP + 2-(Formamido)-N1-(5-phospho-D-ribosyl)acetamidine → ADP + 5-amino-1-(5-phospho-D-ribosyl)imidazole + 2 H+ + Phosphate | cytosol | 6.3.3.1 | WP_068688150.1 | -
ASPCT: Aspartate carbamoyltransferase | L-Aspartate + Carbamoyl phosphate → N-Carbamoyl-L-aspartate + H+ + Phosphate | cytosol | 2.1.3.2 | WP_068689712.1 | -
DHORTS: Dihydroorotase | (S)-Dihydroorotate + H2O ⇌ N-Carbamoyl-L-aspartate + H+ | cytosol | 3.5.2.3 | WP_068689711.1 | -
CTPS2: CTP synthase (glutamine) | ATP + L-Glutamine + H2O + UTP → ADP + CTP + L-Glutamate + 2 H+ + Phosphate | cytosol | 6.3.4.2 | WP_068689459.1 | -
DHORD2: Dihydoorotic acid dehydrogenase (quinone8) | (S)-Dihydroorotate + Ubiquinone-8 → Orotate + Ubiquinol-8 | cytosol | - | WP_068692559.1 | -
ORPT: Orotate phosphoribosyltransferase | Orotidine 5'-phosphate + Diphosphate ⇌ Orotate + 5-Phospho-alpha-D-ribose 1-diphosphate | cytosol | 2.4.2.10 | WP_068691294.1 | -
GLUPRT: Glutamine phosphoribosyldiphosphate amidotransferase | L-Glutamine + H2O + 5-Phospho-alpha-D-ribose 1-diphosphate → L-Glutamate + Diphosphate + 5-Phospho-beta-D-ribosylamine | cytosol | 2.4.2.14 | WP_068688151.1 or WP_068689545.1 | -
PRAGSr: Phosphoribosylglycinamide synthase | ATP + Glycine + 5-Phospho-beta-D-ribosylamine ⇌ ADP + N1-(5-Phospho-D-ribosyl)glycinamide + H+ + Phosphate | cytosol | 6.3.4.13 | WP_068691302.1 | -
DHORD5: Dihydroorotic acid (menaquinone-8) | (S)-Dihydroorotate + Menaquinone 8 → Menaquinol 8 + Orotate | cytosol | - | WP_068692559.1 or (WP_068689706.1 and WP_068689708.1) | -
IMPD: IMP dehydrogenase | H2O + IMP + Nicotinamide adenine dinucleotide → H+ + Nicotinamide adenine dinucleotide - reduced + Xanthosine 5'-phosphate | cytosol | 1.1.1.205 | WP_068688371.1 or WP_068691442.1 or WP_068692571.1 or (WP_068688371.1 and WP_068689252.1 and WP_068692206.1) | -
GMPS2: GMP synthase | ATP + L-Glutamine + H2O + Xanthosine 5'-phosphate → AMP + L-Glutamate + GMP + 2 H+ + Diphosphate | cytosol | 6.3.5.2 | WP_068688383.1 | -
OMPDC: Orotidine-5'-phosphate decarboxylase | H+ + Orotidine 5'-phosphate → CO2 + UMP | cytosol | 4.1.1.23 | WP_068689704.1 | -
PRASCSi: Phosphoribosylaminoimidazolesuccinocarboxamide synthase | 5-amino-1-(5-phospho-D-ribosyl)imidazole-4-carboxylate + L-Aspartate + ATP → (S)-2-[5-Amino-1-(5-phospho-D-ribosyl)imidazole-4-carboxamido]succinate + ADP + H+ + Phosphate | cytosol | 6.3.2.6 | WP_068691310.1 | -